Phenylacetate degradation in Cupriavidus pauculus

Class: Aromatic compound metabolism. Proteins placed by automatic annotation (unreviewed entries).

Member: phenylacetate--CoA ligase (EC 6.2.1.30). Genes: paaF (CYJ10_17530, A0A2N5CA74), paaF (CYJ10_05890, A0A2N5CG75), paaF (EHF44_07550, A0A3G8GYJ1), paaF (FOB72_16820, A0A5P2H762)
  2-phenylacetate + ATP + CoA = phenylacetyl-CoA + AMP + diphosphate [RHEA:20956]
